One subsystem of EMBL GEMs Nakamurella panacisegetis P4 7 KCTC 19426 CECT 7604, a genome-scale metabolic model of Nakamurella panacisegetis P4 7 KCTC 19426 CECT 7604: 4 reactions and 2 genes.
The model file names no subsystems; reactions are grouped by the subsystem or pathway that their identifiers have in BiGG, VMH, KEGG or MetaCyc, so a group may be only a fragment of its pathway.

1. Murein D,D-endopeptidase (murein4px4p) (periplasm)
   H2O + Two disacharide linked murein units, tetrapeptide corsslinked tetrapeptide (A2pm->D-ala) (middle of chain) => Two linked disacharide tetrapeptide murein units (uncrosslinked, middle of chain)  (periplasm)
   Genes: WP_090476170.1

2. Murein lytic transglycosylase (murein4p4p) (periplasm)
   Two linked disacharide tetrapeptide murein units (uncrosslinked, middle of chain) => 2 N-Acetyl-D-glucosamine(anhydrous)N-Acetylmuramyl-tetrapeptide  (periplasm)

3. N-Acetyl-D-glucosamine(anhydrous)N-Acetylmuramyl-tetrapeptide amidase (periplasm)
   N-Acetyl-D-glucosamine(anhydrous)N-Acetylmuramyl-tetrapeptide + H2O => L-alanine-D-glutamate-meso-2,6-diaminoheptanedioate-D-alanine + N-Acetyl-D-glucosamine(anhydrous)N-Acetylmuramic acid  (periplasm)
   Genes: WP_090478015.1

4. Murein D,D-endopeptidase (murein5px4p) (periplasm)
   H2O + Two disacharide linked murein units, pentapeptide crosslinked tetrapeptide (A2pm->D-ala) (middle of chain) => Two linked disacharide pentapeptide and tetrapeptide murein units (uncrosslinked, middle of chain)  (periplasm)
   Genes: WP_090476170.1

Genes: WP_090478015.1, WP_090476170.1

Subsystem: Murein Recycling